VCPKMT
Organism: Homo sapiens
Evidence: text mining, prediction, high-throughput screens or automatic expansion of pathway diagrams; not curated as such by hand
Identifier: Q9H867
Protein name: Protein N-lysine methyltransferase METTL21D

Text-mined or predicted regulation:
1. Transcription factors without a cited paper, each regulates transcription of VCPKMT: CTCF, ETS1, GATA3, HNF4A, STAT1, TFAP2C [PAZAR, DoRothEA confidence D]